Organism: Rubrobacter xylanophilus DSM 9941. Proteins placed by automatic annotation (unreviewed entries).

Sub-pathway: L-proline from L-glutamate 5-semialdehyde
Step 1 of 1: pyrroline-5-carboxylate reductase (EC 1.5.1.2). Genes: proC (Rxyl_1485, Q1AVY1)
  L-proline + NADP(+) = (S)-1-pyrroline-5-carboxylate + NADPH + 2 H(+) [RHEA:14109]
  L-proline + NAD(+) = (S)-1-pyrroline-5-carboxylate + NADH + 2 H(+) [RHEA:14105]

Pathway: L-proline biosynthesis (amino-acid biosynthesis) in Rubrobacter xylanophilus DSM 9941.
